Organism: Candidatus Peribacteria bacterium, genome GCA_023038255.1 (Other_Bacteria); 4 of 9 orthologous groups of one pathway present.

- SecA, Preprotein translocase subunit SecA (COG0653): K8942_00265 (UPA22636.1, 918 aa)
- SecE, Preprotein translocase subunit SecE (COG0690): K8942_03660 (UPA22133.1, 63 aa)
- SecY, Preprotein translocase subunit SecY (COG0201): K8942_01135 (UPA22801.1, 426 aa)
- YidC, Membrane protein insertase Oxa1/YidC/SpoIIIJ (COG0706): K8942_00770 (UPA22730.1, 417 aa)
Not found in this genome: SecB (COG1952), SecG (COG1314), Srp (COG0541), FtsY (COG0552), Oxa1 (COG1422)

Pathway or system: Sec pathway.
